MapMan bin: Nucleotide metabolism > pyrimidines > salvage pathway > uridine/cytidine kinase (UCK)
Species: Oryza sativa Japonica Group
Database: MapMan bin assignment (MapMan store resource 541)
Identifier: 6.2.2.1
Parent bin: Nucleotide metabolism > pyrimidines > salvage pathway

Genes assigned to this bin (4):
LOC4328991 LOC4346121 LOC4347509 LOC4350243
